Organism: Solanum tuberosum
Source: MapMan bin assignment (PLAZA 5.0)

Phosphoglucan phosphatase (2):
- LOC102588091 (phosphoglucan phosphatase DSP4, amyloplastic)
- LOC102588806 (phosphoglucan phosphatase DSP4, amyloplastic-like)

Phosphoglucan phosphatase (1):
LOC102605583

Alpha-amylase-binding scaffold protein (1):
LOC102603794

MapMan bin: Carbohydrate metabolism > starch metabolism > degradation > dephosphorylation
Identifier: 3.2.3.2
Parent bin: Carbohydrate metabolism > starch metabolism > degradation
Child terms with annotated genes: Carbohydrate metabolism > starch metabolism > degradation > dephosphorylation > phosphoglucan phosphatase (SEX4) (2); Carbohydrate metabolism > starch metabolism > degradation > dephosphorylation > phosphoglucan phosphatase (LSF2) (1); Carbohydrate metabolism > starch metabolism > degradation > dephosphorylation > alpha-amylase-binding scaffold protein (LSF1) (1)
